Type IVB secretion/DNA transfer system in Eubacterium siraeum DSM 15702

Genome GCA_025150425.1 (Clostridia); 1 of 7 orthologous groups present.

- DotG, Type IVB secretion/DNA transfer system protein DotG/IcmE, contains pentapeptide repeats (COG1357): NQ549_08410 (UWP24553.1, 225 aa)
Not found in this genome: DotC (COG6034), DotD (COG6035), DotE (COG6036), DotF (COG6037), DotH (COG6038), DotN (COG6039)
